NBL1: predicted functional interactions
Reactome functional interaction network. Organism: Homo sapiens.

NBL1 has a predicted functional interaction (classifier score) with APP (0.91).